Pathway: Arginine and proline metabolism - Colletes gigas
KEGG pathway cgig00330
Organism: Colletes gigas (Eukaryotes > Animals > Insects > Hymenoptera)
The steps and any description are KEGG's general ones. This genome's genes are matched to them by orthology.
Class: Metabolism > Amino acid metabolism

## Proline metabolism (module M00972, complete in this genome)
1) L-Ornithine <=> L-Glutamate 5-semialdehyde. L-Ornithine + 2-Oxoglutarate <=> L-Glutamate 5-semialdehyde + L-Glutamate (R00667, EC 2.6.1.13). Catalysed by ornithine--oxo-acid transaminase: 122394820, 122405172.
2) L-Glutamate 5-semialdehyde <=> (S)-1-Pyrroline-5-carboxylate. L-Glutamate 5-semialdehyde <=> (S)-1-Pyrroline-5-carboxylate + H2O (R03314). Non-enzymatic.
3) (S)-1-Pyrroline-5-carboxylate <=> L-Proline. L-Proline + NAD+ <=> (S)-1-Pyrroline-5-carboxylate + NADH + H+ (R01248, EC 1.5.1.2). Catalysed by pyrroline-5-carboxylate reductase: P5cr (122395443), P5cr-2 (122396015). Alternatively: L-Proline + NADP+ <=> (S)-1-Pyrroline-5-carboxylate + NADPH + H+ (R01251, EC 1.5.1.2). Catalysed by pyrroline-5-carboxylate reductase: P5cr, P5cr-2.
4) L-Proline => (S)-1-Pyrroline-5-carboxylate. L-Proline + Quinone <=> (S)-1-Pyrroline-5-carboxylate + Hydroquinone (R01253, EC 1.5.5.2). Catalysed by proline dehydrogenase: slgA (122396264).

## Proline biosynthesis, glutamate => proline (module M00015, complete in this genome)
1) L-Glutamate => L-Glutamyl 5-phosphate. ATP + L-Glutamate <=> ADP + L-Glutamyl 5-phosphate (R00239, EC 2.7.2.11). Catalysed by delta-1-pyrroline-5-carboxylate synthetase: P5CS (122399997).
2) L-Glutamyl 5-phosphate => L-Glutamate 5-semialdehyde. L-Glutamate 5-semialdehyde + Orthophosphate + NADP+ <=> L-Glutamyl 5-phosphate + NADPH + H+ (R03313, EC 1.2.1.41). Catalysed by delta-1-pyrroline-5-carboxylate synthetase: P5CS.
3) L-Glutamate 5-semialdehyde <=> (S)-1-Pyrroline-5-carboxylate. L-Glutamate 5-semialdehyde <=> (S)-1-Pyrroline-5-carboxylate + H2O (R03314). Non-enzymatic.
4) (S)-1-Pyrroline-5-carboxylate <=> L-Proline. Reaction R01251 (P5cr, P5cr-2), as in step 3 of module M00972.

## Polyamine biosynthesis, arginine => ornithine => putrescine (module M00134, complete in this genome)
1) L-Arginine => L-Ornithine. L-Arginine + H2O <=> L-Ornithine + Urea (R00551, EC 3.5.3.1). Catalysed by arginase: arg (122399584).
2) L-Ornithine => Putrescine. L-Ornithine <=> Putrescine + CO2 (R00670, EC 4.1.1.17). Catalysed by ornithine decarboxylase: 122399397, 122401942.

## Polyamine biosynthesis, arginine => agmatine => putrescine => spermidine (module M00133, partly present)
1) L-Arginine => Agmatine. Reaction R00566. No gene is listed for this step.
2) Agmatine => Putrescine. Reaction R01157. No gene is listed for this step.
3) New starting compound: S-Adenosyl-L-methionine => S-Adenosylmethioninamine. S-Adenosyl-L-methionine + H+ <=> S-Adenosylmethioninamine + CO2 (R00178, EC 4.1.1.50). Catalysed by S-adenosylmethionine decarboxylase: SamDC (122397139).
4) S-Adenosylmethioninamine + Putrescine => Spermidine. S-Adenosylmethioninamine + Putrescine <=> 5'-Methylthioadenosine + Spermidine (R01920, EC 2.5.1.16). Catalysed by spermidine synthase: SpdS (122399645).

## GABA biosynthesis, eukaryotes, putrescine => GABA (module M00135, partly present)
1) Putrescine => N-Acetylputrescine. Reaction R01156. No gene is listed for this step.
2) N-Acetylputrescine => N4-Acetylaminobutanal. N-Acetylputrescine + H2O + Oxygen <=> N4-Acetylaminobutanal + Ammonia + Hydrogen peroxide (R04025, EC 1.4.3.4). Catalysed by monoamine oxidase: 122400314.
3) N4-Acetylaminobutanal => 4-Acetamidobutanoate. N4-Acetylaminobutanal + NAD+ + H2O <=> 4-Acetamidobutanoate + NADH + H+ (R05050, EC 1.2.1.3). Catalysed by aldehyde dehydrogenase (NAD+): 122395531, Aldh (122396208); aldehyde dehydrogenase family 7 member A1: Aldh7A1 (122402952).
4) 4-Acetamidobutanoate => 4-Aminobutanoate. Reaction R01987. No gene is listed for this step.

## Further reactions
- L-Glutamate 5-semialdehyde => L-Glutamate. L-Glutamate 5-semialdehyde + NADP+ + H2O <=> L-Glutamate + NADPH + H+ (R13148, EC 1.2.1.88). Catalysed by 1-pyrroline-5-carboxylate dehydrogenase: P5CDh1 (122404468).
- L-Arginine => L-Arginine phosphate. ATP + L-Arginine <=> ADP + L-Arginine phosphate (R00554, EC 2.7.3.3). Catalysed by arginine kinase: 122399661, Argk1 (122405403).
- L-Arginine => N(omega)-Hydroxyarginine. L-Arginine + Oxygen + NADPH + H+ <=> N(omega)-Hydroxyarginine + NADP+ + H2O (R00558, EC 1.14.13.39). Catalysed by nitric-oxide synthase, brain: Nos (122398338).
- N(omega)-Hydroxyarginine => Nitric oxide. NADPH + 2 N(omega)-Hydroxyarginine + 2 Oxygen + H+ <=> NADP+ + 2 Nitric oxide + 2 L-Citrulline + 2 H2O (R00111, EC 1.14.13.39). Catalysed by nitric-oxide synthase, brain: Nos.
- 4-Aminobutanoate => Homocarnosine. Homocarnosine + H2O <=> 4-Aminobutanoate + L-Histidine (R01992, EC 3.4.13.18). Catalysed by cytosolic nonspecific dipeptidase: Cndp2 (122402713).
- 4-Aminobutyraldehyde => 4-Aminobutanoate. 4-Aminobutyraldehyde + NADP+ + H2O <=> 4-Aminobutanoate + NADPH + H+ (R01986, EC 1.2.1.3). Catalysed by aldehyde dehydrogenase (NAD+): 122395531, Aldh; aldehyde dehydrogenase family 7 member A1: Aldh7A1.
- 4-Aminobutyraldehyde => 4-Aminobutanoate. 4-Aminobutyraldehyde + NAD+ + H2O <=> 4-Aminobutanoate + NADH + H+ (R02549, EC 1.2.1.3). Catalysed by aldehyde dehydrogenase (NAD+): 122395531, Aldh; aldehyde dehydrogenase family 7 member A1: Aldh7A1.
- S-Adenosylmethioninamine + Spermidine => Spermine. S-Adenosylmethioninamine + Spermidine <=> 5'-Methylthioadenosine + Spermine (R02869, EC 2.5.1.22). Catalysed by spermine synthase: Sms (122399365).
- Spermine => Spermidine. Spermine + Oxygen + H2O <=> Spermidine + 3-Aminopropanal + Hydrogen peroxide (R09076, EC 1.5.3.16). Catalysed by spermine oxidase: 122400530.
- L-Glutamate 5-semialdehyde => L-Glutamate. L-Glutamate 5-semialdehyde + NAD+ + H2O <=> L-Glutamate + NADH + H+ (R00245, EC 1.2.1.88). Catalysed by 1-pyrroline-5-carboxylate dehydrogenase: P5CDh1.
- (S)-1-Pyrroline-5-carboxylate => L-Glutamate. (S)-1-Pyrroline-5-carboxylate + NAD+ + 2 H2O <=> L-Glutamate + NADH + H+ (R00707, EC 1.2.1.88). Catalysed by 1-pyrroline-5-carboxylate dehydrogenase: P5CDh1.
- L-Proline => Hydroxyproline. L-Proline + 2-Oxoglutarate + Oxygen <=> Hydroxyproline + Succinate + CO2 (R01252, EC 1.14.11.2). Catalysed by prolyl 4-hydroxylase: PH4alphaEFB (122395950).
- L-1-Pyrroline-3-hydroxy-5-carboxylate => Hydroxyproline. Hydroxyproline + NAD+ <=> L-1-Pyrroline-3-hydroxy-5-carboxylate + NADH + H+ (R03291, EC 1.5.1.2). Catalysed by pyrroline-5-carboxylate reductase: P5cr, P5cr-2.
- L-1-Pyrroline-3-hydroxy-5-carboxylate => Hydroxyproline. Hydroxyproline + NADP+ <=> L-1-Pyrroline-3-hydroxy-5-carboxylate + NADPH + H+ (R03293, EC 1.5.1.2). Catalysed by pyrroline-5-carboxylate reductase: P5cr, P5cr-2.
- L-4-Hydroxyglutamate semialdehyde => L-erythro-4-Hydroxyglutamate. L-erythro-4-Hydroxyglutamate + NADH + H+ <=> L-4-Hydroxyglutamate semialdehyde + NAD+ + H2O (R05051, EC 1.2.1.88). Catalysed by 1-pyrroline-5-carboxylate dehydrogenase: P5CDh1.
- L-erythro-4-Hydroxyglutamate => (4R)-4-Hydroxy-2-oxoglutarate. L-erythro-4-Hydroxyglutamate + 2-Oxoglutarate <=> (4R)-4-Hydroxy-2-oxoglutarate + L-Glutamate (R05052, EC 2.6.1.1). Catalysed by aspartate aminotransferase, cytoplasmic: Got1 (122394873); aspartate aminotransferase, mitochondrial: Got2 (122400762).
- L-1-Pyrroline-3-hydroxy-5-carboxylate => L-erythro-4-Hydroxyglutamate. L-1-Pyrroline-3-hydroxy-5-carboxylate + NAD+ + 2 H2O <=> L-erythro-4-Hydroxyglutamate + NADH + H+ (R04444, EC 1.2.1.88). Catalysed by 1-pyrroline-5-carboxylate dehydrogenase: P5CDh1.
- L-1-Pyrroline-3-hydroxy-5-carboxylate => L-erythro-4-Hydroxyglutamate. L-1-Pyrroline-3-hydroxy-5-carboxylate + NADP+ + 2 H2O <=> L-erythro-4-Hydroxyglutamate + NADPH + H+ (R04445, EC 1.2.1.88). Catalysed by 1-pyrroline-5-carboxylate dehydrogenase: P5CDh1.
- D-Proline => 1-Pyrroline-2-carboxylate. D-Proline + Oxygen <=> 1-Pyrroline-2-carboxylate + Hydrogen peroxide (R02894, EC 1.4.3.3). Catalysed by D-amino-acid oxidase: Daao2 (122397827).

## Modules complete in this genome
- Polyamine biosynthesis, arginine => ornithine => putrescine (M00134)
- Proline biosynthesis, glutamate => proline (M00015)
- Proline degradation, proline => glutamate (M00970)
- Proline metabolism (M00972)
